7,8-dihydroneopterin triphosphate biosynthesis in Pedobacter hartonius

Class: Cofactor biosynthesis. Proteins placed by automatic annotation (unreviewed entries).

Sub-pathway: 7,8-dihydroneopterin triphosphate from GTP
Step 1 of 1: GTP cyclohydrolase I (EC 3.5.4.16). Genes: folE (SAMN05443550_11913, A0A1H4HI46)
  GTP + H2O = 7,8-dihydroneopterin 3'-triphosphate + formate + H(+) [RHEA:17473]
